Glyoxylate and dicarboxylate metabolism in Bacillus novalis FJAT 14227
Subsystem of EMBL GEMs Bacillus novalis FJAT 14227, a genome-scale metabolic model of Bacillus novalis FJAT 14227. It holds 3 reactions and 3 genes.
The model file names no subsystems; reactions are grouped by the subsystem or pathway that their identifiers have in BiGG, VMH, KEGG or MetaCyc, so a group may be only a fragment of its pathway.

1. Glycolate oxidase, EC 1.1.3.15
   Glycolate + O2 => Glyoxylate + Hydrogen peroxide  (cytosol)
   Genes: WP_066092239.1

2. Glyoxylate oxidase
   Glyoxylate + H2O + NAD+ => 2 H+ + NADH + Oxalate  (cytosol)
   Genes: WP_066092766.1

3. Glycine oxidase, EC 1.4.3.19, 1.4.3.3
   Glycine + H2O + O2 => Glyoxylate + Hydrogen peroxide + Ammonium  (cytosol)
   Genes: WP_066091153.1